One subsystem of EMBL GEMs Pseudomonas guineae LMG 24016, a genome-scale metabolic model of Pseudomonas guineae LMG 24016: 3 reactions and 3 genes.
The model file names no subsystems; reactions are grouped by the subsystem or pathway that their identifiers have in BiGG, VMH, KEGG or MetaCyc, so a group may be only a fragment of its pathway.

1. Acyl-CoA dehydrogenase (butanoyl-CoA), EC 1.3.99.2
   Crotonoyl-CoA + H+ + Nicotinamide adenine dinucleotide - reduced -> Butanoyl-CoA + Nicotinamide adenine dinucleotide  (cytosol)
   Genes: WP_090239900.1 or WP_090244997.1

2. Acyl-CoA dehydrogenase (hexanoyl-CoA), EC 1.3.1.44
   H+ + Trans-Hex-2-enoyl-CoA + Nicotinamide adenine dinucleotide - reduced -> Hexanoyl-CoA (n-C6:0CoA) + Nicotinamide adenine dinucleotide  (cytosol)
   Genes: WP_090239900.1 or WP_090244997.1

3. Fatty acid  CoA ligase  tetradecanoate
   ATP + Coenzyme A + Tetradecanoate (n-C14:0) -> AMP + Diphosphate + Tetradecanoyl-CoA (n-C14:0CoA)  (cytosol)
   Genes: WP_090243199.1

Genes: WP_090239900.1, WP_090244997.1, WP_090243199.1

Subsystem: Fatty Acid Degradation